A KEGG organism pathway
Organism: Candidatus Arthromitus sp. SFB-rat-Yit (Prokaryotes > Bacteria > Clostridia > Neoarthromitus)
Genes are placed on KEGG's reference pathway by orthology. The organism may not use every step.

## Reaction sequence 1
1) D-Fructose 6-phosphate => D-Glucosamine 6-phosphate. L-Glutamine + D-Fructose 6-phosphate <=> L-Glutamate + D-Glucosamine 6-phosphate (R00768, EC 2.6.1.16). Catalysed by glutamine---fructose-6-phosphate transaminase (isomerizing): glmS (RATSFB_0884).
2) D-Glucosamine 6-phosphate <=> alpha-D-Glucosamine 1-phosphate. alpha-D-Glucosamine 1-phosphate <=> D-Glucosamine 6-phosphate (R02060, EC 5.4.2.10). Catalysed by phosphoglucosamine mutase: glmM (RATSFB_1176).
3) alpha-D-Glucosamine 1-phosphate => N-Acetyl-alpha-D-glucosamine 1-phosphate. Acetyl-CoA + alpha-D-Glucosamine 1-phosphate <=> CoA + N-Acetyl-alpha-D-glucosamine 1-phosphate (R05332, EC 2.3.1.157). Catalysed by bifunctional UDP-N-acetylglucosamine pyrophosphorylase / glucosamine-1-phosphate N-acetyltransferase: glmU (RATSFB_1288).
4) N-Acetyl-alpha-D-glucosamine 1-phosphate => UDP-N-acetyl-alpha-D-glucosamine. UTP + N-Acetyl-alpha-D-glucosamine 1-phosphate <=> Diphosphate + UDP-N-acetyl-alpha-D-glucosamine (R00416, EC 2.7.7.23). Catalysed by bifunctional UDP-N-acetylglucosamine pyrophosphorylase / glucosamine-1-phosphate N-acetyltransferase: glmU.
5) UDP-N-acetyl-alpha-D-glucosamine => UDP-N-acetyl-3-(1-carboxyvinyl)-D-glucosamine. Phosphoenolpyruvate + UDP-N-acetyl-alpha-D-glucosamine <=> UDP-N-acetyl-3-(1-carboxyvinyl)-D-glucosamine + Orthophosphate (R00660, EC 2.5.1.7). Catalysed by UDP-N-acetylglucosamine 1-carboxyvinyltransferase: murA2 (RATSFB_1104), murA (RATSFB_1324).
6) UDP-N-acetyl-3-(1-carboxyvinyl)-D-glucosamine => UDP-N-acetylmuramate. UDP-N-acetylmuramate + NAD+ <=> UDP-N-acetyl-3-(1-carboxyvinyl)-D-glucosamine + NADH + H+ (R03191, EC 1.3.1.98). Catalysed by UDP-N-acetylmuramate dehydrogenase: murB (RATSFB_0077). Alternatively: UDP-N-acetylmuramate + NADP+ <=> UDP-N-acetyl-3-(1-carboxyvinyl)-D-glucosamine + NADPH + H+ (R03192, EC 1.3.1.98). Catalysed by UDP-N-acetylmuramate dehydrogenase: murB.

## Reaction sequence 2
1) alpha-D-Glucose => alpha-D-Glucose 6-phosphate. ATP + alpha-D-Glucose <=> ADP + alpha-D-Glucose 6-phosphate (R01786, EC 2.7.1.2). Catalysed by glucokinase: RATSFB_0221, glk (RATSFB_0653).
2) alpha-D-Glucose 6-phosphate <=> D-Glucose 1-phosphate. D-Glucose 1-phosphate <=> alpha-D-Glucose 6-phosphate (R00959, EC 5.4.2.2). Catalysed by phosphoglucomutase: RATSFB_0782.
3) D-Glucose 1-phosphate <=> UDP-glucose. UTP + D-Glucose 1-phosphate <=> Diphosphate + UDP-glucose (R00289, EC 2.7.7.9). Catalysed by UTP--glucose-1-phosphate uridylyltransferase: RATSFB_0057.

## Reaction sequence 3 (genes listed for only part of it)
1) D-Fructose 6-phosphate <=> D-Mannose 6-phosphate. D-Mannose 6-phosphate <=> D-Fructose 6-phosphate (R00772, EC 5.3.1.8). Catalysed by mannose-6-phosphate isomerase: manA (RATSFB_0204).
2) D-Mannose 6-phosphate <=> D-Mannose 1-phosphate. Reaction R01818. No gene is listed for this step.
3) D-Mannose 1-phosphate <=> GDP-mannose. GTP + D-Mannose 1-phosphate <=> Diphosphate + GDP-mannose (R00885, EC 2.7.7.13). Catalysed by mannose-1-phosphate guanylyltransferase: RATSFB_0055, manC (RATSFB_0257).

## Further reactions
UDP-glucose <=> UDP-alpha-D-galactose (R00291, EC 5.1.3.2). Catalysed by UDP-glucose 4-epimerase: galE (RATSFB_0282).
D-Glucosamine 6-phosphate => D-Fructose 6-phosphate. D-Glucosamine 6-phosphate + H2O <=> D-Fructose 6-phosphate + Ammonia (R00765, EC 3.5.99.6). Catalysed by glucosamine-6-phosphate deaminase: nagB (RATSFB_0167).
UDP-N-acetyl-alpha-D-glucosamine <=> UDP-N-acetyl-D-mannosamine (R00420, EC 5.1.3.14). Catalysed by UDP-N-acetylglucosamine 2-epimerase (non-hydrolysing): WecB (RATSFB_1105).
N-Acetyl-D-mannosamine 6-phosphate <=> N-Acetyl-D-glucosamine 6-phosphate. N-Acetyl-D-glucosamine 6-phosphate <=> N-Acetyl-D-mannosamine 6-phosphate (R02087, EC 5.1.3.9). Catalysed by N-acylglucosamine-6-phosphate 2-epimerase: nanE (RATSFB_0207), nanE (RATSFB_0218).
N-Acetyl-D-glucosamine 6-phosphate => D-Glucosamine 6-phosphate. N-Acetyl-D-glucosamine 6-phosphate + H2O <=> D-Glucosamine 6-phosphate + Acetate (R02059, EC 3.5.1.25). Catalysed by N-acetylglucosamine-6-phosphate deacetylase: nagA (RATSFB_1099).
Chitobiose => N-Acetyl-D-glucosamine. Chitobiose + H2O <=> 2 N-Acetyl-D-glucosamine (R00022, EC 3.2.1.52). Catalysed by beta-N-acetylhexosaminidase: RATSFB_0461.
alpha-D-Glucose 6-phosphate <=> beta-D-Fructose 6-phosphate (R02740, EC 5.3.1.9). Catalysed by glucose-6-phosphate isomerase: pgi (RATSFB_0927).
alpha-D-Glucose 6-phosphate <=> D-Fructose 6-phosphate (R13199, EC 5.3.1.9). Catalysed by glucose-6-phosphate isomerase: pgi.
D-Mannose => D-Mannose 6-phosphate. Protein N(pi)-phospho-L-histidine + D-Mannose <=> Protein histidine + D-Mannose 6-phosphate (R02630, EC 2.7.1.191). Catalysed by mannose PTS system EIIAB component: RATSFB_0275; mannose PTS system EIIC component: RATSFB_0276; mannose PTS system EIID component: manZ (RATSFB_0277).

## Compounds on the reference map, across all species
UDP-glucose; D-Glucose; UDP-N-acetyl-alpha-D-glucosamine; UDP-alpha-D-galactose; D-Fructose 6-phosphate; D-Fructose; GDP-mannose; D-Glucose 1-phosphate; N-Acetyl-D-glucosamine; D-Mannose; UDP-glucuronate; D-Xylose; UDP-D-xylose; D-Glucuronate; UDP-N-acetyl-D-galactosamine; D-Arabinose; L-Arabinose; alpha-D-Glucose; D-Mannose 6-phosphate; GDP-L-fucose; D-Glucosamine; D-Galacturonate; D-Glucosamine 6-phosphate; N-Acetyl-D-glucosamine 6-phosphate; GDP-glucose; alpha-D-Galactose 1-phosphate; Chitin; ADP-glucose; CDP-glucose; UDP-D-galacturonate; D-Mannose 1-phosphate; N-Acetyl-D-mannosamine; alpha-D-Glucose 6-phosphate; Pectin; Chitosan; dTDP-glucose; UDP-L-arabinose; GDP-D-mannuronate; alpha-D-Galactose; L-Fucose; UDP-N-acetylmuramate; N-Acetyl-D-galactosamine; UDP-N-acetyl-D-mannosamine; UDP-apiose; Chitobiose; D-Galactosamine; GDP-L-galactose; 1,4-beta-D-Xylan; Arabinan; N-Acetylmuramate; L-Fucose 1-phosphate; UDP-alpha-D-galactofuranose; alpha-D-Xylose 1-phosphate; beta-L-Arabinose 1-phosphate; 1-Phospho-alpha-D-galacturonate; N-Acetyl-D-mannosamine 6-phosphate; N-Acetyl-alpha-D-glucosamine 1-phosphate; UDP-N-acetyl-3-(1-carboxyvinyl)-D-glucosamine; D-Glucuronate 1-phosphate; D-Glucosaminide; alpha-D-Glucosamine 1-phosphate; N-Acetyl-D-galactosamine 6-phosphate; D-Galactosamine 6-phosphate; UDP-6-sulfoquinovose; GDP-L-gulose; alpha-D-Arabinopyranose 1-phosphate; N-Acetylmuramic acid 6-phosphate; GDP-D-arabinopyranose; N-Acetyl-alpha-D-galactosamine 1-phosphate; UDP-L-arabinofuranose; 1,6-Anhydro-N-acetyl-beta-muramate; N-Acetylmuramic acid alpha-1-phosphate; alpha-D-Galactosamine 1-phosphate

The pathway described above: Amino sugar and nucleotide sugar metabolism - Candidatus Arthromitus sp. SFB-rat-Yit
KEGG pathway asb00520
Class: Metabolism > Glycan biosynthesis and metabolism

## Modules complete in this genome
UDP-Glc biosynthesis, Glc => UDP-Glc (M00549)
UDP-GlcNAc biosynthesis, prokaryotes, Fru-6P => UDP-GlcNAc (M00909)
UDP-MurNAc biosynthesis, Fru-6P => UDP-MurNAc (M00995)

## Related pathways
Glycolysis / Gluconeogenesis; Pentose and glucuronate interconversions; Fructose and mannose metabolism; Galactose metabolism; Ascorbate and aldarate metabolism; Starch and sucrose metabolism; Streptomycin biosynthesis; Biosynthesis of various nucleotide sugars; Peptidoglycan biosynthesis
